Adenosylcobalamin biosynthesis in Micromonospora krabiensis

Class: Cofactor biosynthesis. Proteins placed by automatic annotation (unreviewed entries).

Sub-pathway: cob(II)yrinate a,c-diamide from precorrin-2 (aerobic route)
Step 9 of 10: hydrogenobyrinic acid a,c-diamide synthase (glutamine-hydrolyzing) (EC 6.3.5.9). Genes: cobB (GA0070620_1328, A0A1C3MZS6)
  hydrogenobyrinate + 2 L-glutamine + 2 ATP + 2 H2O = hydrogenobyrinate a,c-diamide + 2 L-glutamate + 2 ADP + 2 phosphate + 2 H(+) [RHEA:12544]

Sub-pathway: adenosylcobalamin from cob(II)yrinate a,c-diamide
Step 2 of 7: corrinoid adenosyltransferase (EC 2.5.1.17). Genes: GA0070620_5509 (A0A1C3NBD7)
  2 cob(II)alamin + reduced [electron-transfer flavoprotein] + 2 ATP = 2 adenosylcob(III)alamin + 2 triphosphate + oxidized [electron-transfer flavoprotein] + 3 H(+) [RHEA:28671]
  2 cob(II)yrinate a,c diamide + reduced [electron-transfer flavoprotein] + 2 ATP = 2 adenosylcob(III)yrinate a,c-diamide + 2 triphosphate + oxidized [electron-transfer flavoprotein] + 3 H(+) [RHEA:11528]
Step 5 of 7: adenosylcobinamide-phosphate guanylyltransferase (EC 2.7.7.62); adenosylcobinamide kinase (EC 2.7.1.156). Genes: GA0070620_6020 (A0A1C3NCV4)
  adenosylcob(III)inamide phosphate + GTP + H(+) = adenosylcob(III)inamide-GDP + diphosphate [RHEA:22712]
  adenosylcob(III)inamide + GTP = adenosylcob(III)inamide phosphate + GDP + H(+) [RHEA:15765]
  adenosylcob(III)inamide + ATP = adenosylcob(III)inamide phosphate + ADP + H(+) [RHEA:15769]
Step 7 of 7: adenosylcobinamide-GDP ribazoletransferase (EC 2.7.8.26). Genes: cobS (GA0070620_6019, A0A1C3NCU5)
  alpha-ribazole + adenosylcob(III)inamide-GDP = adenosylcob(III)alamin + GMP + H(+) [RHEA:16049]
  alpha-ribazole 5'-phosphate + adenosylcob(III)inamide-GDP = adenosylcob(III)alamin 5'-phosphate + GMP + H(+) [RHEA:23560]

Not placed at a step:
Other members. Genes: cobD (GA0070620_5623, A0A1C3NBR3), cobQ (GA0070620_5624, A0A1C3NBS1)
